Organism: Cryobacterium serini. Proteins placed by automatic annotation (unreviewed entries).

Member: assimilatory sulfite reductase (ferredoxin) (EC 1.8.7.1). Genes: nirB (E3T51_05795, A0A4R9BSD6)
  hydrogen sulfide + 6 oxidized [2Fe-2S]-[ferredoxin] + 3 H2O = sulfite + 6 reduced [2Fe-2S]-[ferredoxin] + 7 H(+) [RHEA:23132]

Pathway: nitrate reduction (assimilation) (nitrogen metabolism) in Cryobacterium serini.
